Siroheme biosynthesis in Solidesulfovibrio magneticus RS-1

Class: Porphyrin-containing compound metabolism. Proteins placed by automatic annotation (unreviewed entries).

Sub-pathway: sirohydrochlorin from precorrin-2
Step 1 of 1: precorrin-2 dehydrogenase (EC 1.3.1.76). Genes: DMR_16440 (C4XPF4)
  precorrin-2 + NAD(+) = sirohydrochlorin + NADH + 2 H(+) [RHEA:15613]

Not placed at a step:
Other members. Genes: DMR_44070 (C4XR18)
